MapMan bin: Chromatin organisation > nucleosome remodeling > SWI/SNF chromatin remodeling complexes > core modules > component SWI3
Species: Lupinus albus
Database: MapMan bin assignment (PLAZA 5.0)
Identifier: 12.4.1.1.2
Parent bin: Chromatin organisation > nucleosome remodeling > SWI/SNF chromatin remodeling complexes > core modules

Genes assigned to this bin (8):
Lalb_Chr01g0002611, Lalb_Chr01g0002621, Lalb_Chr03g0025761, Lalb_Chr08g0241261, Lalb_Chr11g0061371, Lalb_Chr11g0066081, Lalb_Chr11g0069411, Lalb_Chr23g0265411
